EMBL GEMs Capnocytophaga canis CcD38: genome-scale metabolic model of Capnocytophaga canis CcD38
Built automatically with CarveMe from the RefSeq genome (Machado et al. 2018, PMID 30192979).

The model has 1286 reactions, 995 metabolites and 434 genes. Metabolites by compartment: cytosol 696, periplasm 178, extracellular space 121.
The model file names no subsystems; reactions are grouped by the subsystem or pathway that their identifiers have in BiGG, VMH, KEGG or MetaCyc, so a group may be only a fragment of its pathway.

Subsystems (reactions, genes):
- Exchange and demand reactions: 119, 0
- Cell Envelope Biosynthesis: 117, 30
- Glycerophospholipid metabolism: 113, 9
- Cofactor and Prosthetic Group Biosynthesis: 95, 78
- Transport, Inner Membrane: 88, 19
- Nucleotide Salvage Pathway: 86, 34
- Lipopolysaccharide Biosynthesis / Recycling: 67, 25
- Transport, Outer Membrane Porin: 65, 5
- Transport: 45, 19
- Alternate Carbon Metabolism: 42, 34
- Membrane Lipid Metabolism: 35, 13
- Transport, extracellular: 31, 11
- Purine and Pyrimidine Biosynthesis: 21, 18
- Murein Recycling: 19, 13
- Methionine Metabolism: 18, 9
- Tyrosine, Tryptophan, and Phenylalanine Metabolism: 18, 12
- Glycolysis / Gluconeogenesis: 17, 22
- Arginine and proline metabolism: 15, 12
- Folate Metabolism: 14, 8
- Inorganic Ion Transport and Metabolism: 13, 4
- Valine, leucine, and isoleucine metabolism: 12, 9
- Cysteine Metabolism: 12, 15
- Reactions with no subsystem: 12, 5
- Threonine and Lysine Metabolism: 11, 10
- Murein Biosynthesis: 10, 4
- Transport, Outer Membrane: 10, 5
- Citric Acid Cycle: 9, 10
- Lipids: 7, 5
- Alanine and Aspartate Metabolism: 7, 8
- Pentose phosphate pathway: 7, 6
- Lysine metabolism: 6, 2
- Glycine and Serine Metabolism: 6, 8
- NAD Metabolism: 6, 5
- Nucleotides and nucleic acids: 5, 4
- Nitrogen metabolism: 5, 2
- Glutamate metabolism: 5, 4
- Anaplerotic Reactions: 5, 6
- Pyruvate metabolism: 4, 5
- Histidine metabolism: 4, 2
- Pyrimidine metabolism: 4, 3
- Valine, leucine and isoleucine degradation: 4, 2
- Amino acids and related molecules: 4, 1
- Riboflavin metabolism: 3, 3
- Lysine biosynthesis: 3, 2
- Nucleotide Metabolism: 3, 3
- Purine metabolism: 3, 2
- Aromatic Compound degradation: 3, 1
- Vitamins and Cofactor Biosynthesis: 3, 3
- Energy Metabolism: 3, 1
- Sterol Biosynthesis: 3, 1
- Central Metabolism: 3, 4
- Glycine, serine, alanine, and threonine metabolism: 3, 2
- Fatty acid synthesis: 3, 2
- Fatty Acid Degradation: 2, 1
- TCA cycle: 2, 3
- Amino Acid Metabolism: 2, 2
- Sulfur metabolism: 2, 1
- Oxidative Phosphorylation: 2, 6
- Fatty Acid Metabolism: 2, 0
- Methylglyoxal Metabolism: 2, 2
- Glutathione metabolism: 2, 1
- Starch and sucrose metabolism: 2, 2
- Biomass and maintenance functions: 2, 3
- Gluconeogenesis: 2, 1
- Respiration: 2, 1
- Urea cycle and metabolism of amino groups: 1, 0
- Aminosugars metabolism: 1, 0
- IMP Biosynthesis: 1, 2
- Starch metabolism: 1, 1
- Cellulose Metabolism: 1, 0
- Alternate Carbon and Nitrogen source, Amines and Polyamines Metabolism: 1, 1
- Folate biosynthesis: 1, 1
- UTP/CTP de novo Synthesis: 1, 1
- Fatty acid activation: 1, 1
- Respiratory chain: 1, 0
- Galactose metabolism: 1, 0
- Glycine, serine and threonine metabolism: 1, 0
- One carbon pool by folate: 1, 2
- Membrane Metabolism: 1, 0
- Glycogen Metabolism: 1, 1
- Calvin cycle/Pentose phosphate pathway: 1, 0
- Other Amino Acid Metabolism: 1, 1
- Butanoate metabolism: 1, 1
- Terpenoid backbone biosynthesis: 1, 1
- Fatty acid elongation: 1, 2
- Laminarine Metabolism: 1, 1
- Nicotinate and nicotinamide metabolism: 1, 1
- Other: 1, 0
- Nitrite metabolism: 1, 1
- Arabinogalactan biosynthesis: 1, 1
- Aromatic Acid Breakdown: 1, 1
- Carbohydrates and related molecules: 1, 1
- Vitamin B6 metabolism: 1, 1
- Pyridoxine Metabolism: 1, 1
- Alternate Carbon source: 1, 0
- Nucleotides: 1, 2
- Glyoxylate and dicarboxylate metabolism: 1, 0
- Oxidoreduction of electron transfer metabolites: 1, 0
- FUM transport: 1, 1
- Lipopolysaccharide biosynthesis: 1, 1
- Cofactor and Prosthetic Group Metabolism: 1, 3

Biomass reaction Biomass reaction: 0.000215957 10-Formyltetrahydrofolate + 0.497466 L-Alanine + 0.000215957 S-Adenosyl-L-methionine + 0.286451 L-Arginine + 0.233442 L-Asparagine + 0.233442 L-Aspartate + 52.4155 ATP + 0.00504062 Calcium + 0.00504062 Chloride + 0.000557809 Coenzyme A + 9.68419e-05 Co2+ + 0.129292 CTP + 0.000686609 Cu2+ + 0.0886878 L-Cysteine + 0.0253397 DATP + 0.0261638 DCTP + 0.0261638 DGTP + 0.0253397 DTTP + 0.000215957 Flavin adenine dinucleotide oxidized + 0.00650293 Fe2+ + 0.00756142 Fe3+ + 0.254849 L-Glutamine + 0.254849 L-Glutamate + 0.59329 Glycine + 0.208303 GTP + 47.0666 H2O + 0.0917461 L-Histidine + 0.281354 L-Isoleucine + 0.189029 Potassium + 0.436303 L-Leucine + 0.332324 L-Lysine + 0.148832 L-Methionine + 0.00840103 Magnesium + 0.000215957 5,10-Methylenetetrahydrofolate + 0.000669178 Mn2+ + 9.68419e-05 Menaquinol 8 + 0.00177318 Nicotinamide adenine dinucleotide + 0.000432883 Nicotinamide adenine dinucleotide phosphate + 0.179414 L-Phenylalanine + 0.214074 L-Proline + 0.000215957 Pyridoxal 5'-phosphate + 0.000215957 Riboflavin + 0.208977 L-Serine + 0.004201 Sulfate + 0.000215957 5,6,7,8-Tetrahydrofolate + 0.000215957 Thiamine diphosphate + 0.245675 L-Threonine + 0.0550478 L-Tryptophan + 0.133541 L-Tyrosine + 0.0968419 Undecaprenyl-diphospho-N-acetylmuramoyl-(N-acetylglucosamine)-L-ala-D-glu-meso-2,6-diaminopimeloyl-D-ala-D-ala + 0.139553 UTP + 0.409798 L-Valine + 0.000330231 Zinc => 52.2462 ADP + 52.2462 H+ + 52.242 Phosphate + 0.749462 Diphosphate